One subsystem of 16bestgem Pythium ultimum, a genome-scale metabolic model of Globisporangium ultimum: 9 reactions and 18 genes.

- a 5-methyltetrahydrofolate + NAD(P)+ ⇌ a 5,10-methylenetetrahydrofolate + NAD(P)H + H+ in the cytosol. 5-methyltetrahydrofolate:NAD+ oxidoreductase, encoded by (PYU1_T003675) or (PYU1_T005521).
- a 5,10-methylenetetrahydrofolate + NAD+ → a 5,10-methenyltetrahydrofolate + NADH in the cytosol. methylenetetrahydrofolate dehydrogenase (NAD+), encoded by (PYU1_T002875) or (PYU1_T013766) or (PYU1_T004121) or (PYU1_T007055).
- a 5,10-methenyltetrahydrofolate + H2O ⇌ an N10-formyltetrahydrofolate + H+ in the cytosol. 5,10-Methenyltetrahydrofolate 5-hydrolase(decyclizing), encoded by (PYU1_T007055) or (PYU1_T004121) or (PYU1_T013766) or (PYU1_T007818) or (PYU1_T007478 and PYU1_T007518).
- a 5,10-methylenetetrahydrofolate + NADP+ ⇌ a 5,10-methenyltetrahydrofolate + NADPH in the cytosol. 5,10-methylenetetrahydrofolate:NADP+ oxidoreductase, encoded by (PYU1_T007055) or (PYU1_T004121) or (PYU1_T007818) or (PYU1_T002875) or (PYU1_T007478 and PYU1_T007518).
- glycine + a tetrahydrofolate + NAD+ ⇌ ammonium + a 5,10-methylenetetrahydrofolate + CO2 + NADH in the cytosol. glycine synthase, encoded by (PYU1_T003668) or (PYU1_T001128) or (PYU1_T008330) or (PYU1_T004160).
- L-serine + a tetrahydrofolate ⇌ glycine + a 5,10-methylenetetrahydrofolate + H2O in the cytosol. 5,10-Methylenetetrahydrofolate:glycine hydroxymethyltransferase, encoded by (PYU1_T013082) or (PYU1_T000527).
- a (6S)-5-formyltetrahydrofolate + ATP → a 5,10-methenyltetrahydrofolate + ADP + phosphate in the cytosol. 5-Formyltetrahydrofolate cyclo-ligase (ADP-forming), encoded by PYU1_T001158.
- a 5-methyltetrahydrofolate + L-homocysteine → L-methionine + a tetrahydrofolate in the cytosol. 5-Methyltetrahydrofolate:L-homocysteine S-methyltransferase, encoded by (PYU1_T001792) or (PYU1_T005688).
- a tetrahydrofolate + ATP + formate → an N10-formyltetrahydrofolate + ADP + phosphate in the cytosol. Formate:tetrahydrofolate ligase (ADP-forming), encoded by (PYU1_T007055) or (PYU1_T004121) or (PYU1_T007818) or (PYU1_T007478).

Genes: PYU1_T002875, PYU1_T013766, PYU1_T004121, PYU1_T007055, PYU1_T003675, PYU1_T005521, PYU1_T001158, PYU1_T007818, PYU1_T007478, PYU1_T003668, PYU1_T001128, PYU1_T008330, PYU1_T004160, PYU1_T013082, PYU1_T000527, PYU1_T001792, PYU1_T005688, PYU1_T007518

Subsystem: folate transformations I